Organism: Brassica rapa
Source: PlantRegMap

Genes with the motif in their promoter (783):
LOC103827552, LOC103827596, LOC103827648, LOC103827660, LOC103827811, LOC103827847, LOC103827930, LOC103828027, LOC103828083, LOC103828181, LOC103828208, LOC103828216, LOC103828273, LOC103828295, LOC103828356, LOC103828373, LOC103828415, LOC103828416, LOC103828495, LOC103828513, LOC103828518, LOC103828547, LOC103828558, LOC103828577, LOC103828745,
LOC103828817, LOC103828864, LOC103828871, LOC103828883, LOC103828949, LOC103829077, LOC103829134, LOC103829244, LOC103829262, LOC103829408, LOC103829439, LOC103829458, LOC103829505, LOC103829615, LOC103829700, LOC103829704, LOC103829781, LOC103829959, LOC103829970, LOC103830024, LOC103830034, LOC103830101, LOC103830217, LOC103830245, LOC103830274,
LOC103830280, LOC103830281, LOC103830392, LOC103830415, LOC103830600, LOC103830601, LOC103830650, LOC103830662, LOC103830896, LOC103831022, LOC103831075, LOC103831189, LOC103831320, LOC103831414, LOC103831561, LOC103831595, LOC103831616, LOC103831769, LOC103831795, LOC103831833, LOC103831977, LOC103832057, LOC103832116, LOC103832358, LOC103832408,
LOC103832445, LOC103832476, LOC103832501, LOC103832651, LOC103832724, LOC103832851, LOC103832912, LOC103833025, LOC103833198, LOC103833248, LOC103833307, LOC103833497, LOC103833522, LOC103833583, LOC103833653, LOC103833693, LOC103833701, LOC103833703, LOC103833745, LOC103833813, LOC103833968, LOC103834000, LOC103834098, LOC103834099, LOC103834201,
LOC103834464, LOC103834465, LOC103834516, LOC103834560, LOC103834587, LOC103834597, LOC103834606, LOC103834734, LOC103834776, LOC103834923, LOC103834924, LOC103834996, LOC103834999, LOC103835176, LOC103835245, LOC103835284, LOC103835299, LOC103835300, LOC103835302, LOC103835390, LOC103835498, LOC103835814, LOC103835837, LOC103835877, LOC103835991,
LOC103836033, LOC103836157, LOC103836181, LOC103836187, LOC103836231, LOC103836289, LOC103836290, LOC103836410, LOC103836667, LOC103836715, LOC103836718, LOC103836719, LOC103836855, LOC103836959, LOC103837072, LOC103837118, LOC103837129, LOC103837180, LOC103837190, LOC103837212, LOC103837285, LOC103837351, LOC103837409, LOC103837509, LOC103837511,
LOC103837542, LOC103837560, LOC103837567, LOC103837625, LOC103837664, LOC103837815, LOC103837903, LOC103838086, LOC103838095, LOC103838129, LOC103838135, LOC103838180, LOC103838234, LOC103838370, LOC103838378, LOC103838601, LOC103838721, LOC103838783, LOC103838824, LOC103838996, LOC103839111, LOC103839115, LOC103839146, LOC103839235, LOC103839291,
LOC103839350, LOC103839370, LOC103839466, LOC103839475, LOC103839488, LOC103839491, LOC103839492, LOC103839541, LOC103839699, LOC103839751, LOC103839764, LOC103839810, LOC103839821, LOC103840041, LOC103840073, LOC103840114, LOC103840120, LOC103840300, LOC103840431, LOC103840487, LOC103840529, LOC103840706, LOC103840794, LOC103840795, LOC103840872,
LOC103840933, LOC103841080, LOC103841081, LOC103841087, LOC103841088, LOC103841090, LOC103841118, LOC103841151, LOC103841153, LOC103841201, LOC103841271, LOC103841396, LOC103841499, LOC103841525, LOC103841585, LOC103841586, LOC103841630, LOC103841681, LOC103841792, LOC103841869, LOC103841989, LOC103842027, LOC103842123, LOC103842126, LOC103842134,
LOC103842140, LOC103842253, LOC103842326, LOC103842332, LOC103842369, LOC103842683, LOC103842900, LOC103842990, LOC103842991, LOC103843071, LOC103843072, LOC103843190, LOC103843213, LOC103843269, LOC103843391, LOC103843595, LOC103843609, LOC103843702, LOC103843741, LOC103843763, LOC103843791, LOC103843836, LOC103843838, LOC103843852, LOC103843913,
LOC103843914, LOC103843981, LOC103844180, LOC103844185, LOC103844223, LOC103844306, LOC103844531, LOC103844568, LOC103844628, LOC103844683, LOC103844798, LOC103844813, LOC103844898, LOC103844952, LOC103845191, LOC103845227, LOC103845258, LOC103845260, LOC103845262, LOC103845455, LOC103845520, LOC103845592, LOC103845618, LOC103845668, LOC103845729,
LOC103846070, LOC103846111, LOC103846146, LOC103846197, LOC103846198, LOC103846262, LOC103846306, LOC103846328, LOC103846401, LOC103846520, LOC103846636, LOC103846685, LOC103846701, LOC103846844, LOC103846847, LOC103846951, LOC103847163, LOC103847165, LOC103847175, LOC103847223, LOC103847336, LOC103847515, LOC103847647, LOC103847652, LOC103847769,
LOC103847822, LOC103847911, LOC103847988, LOC103847998, LOC103848097, LOC103848128, LOC103848405, LOC103848509, LOC103848510, LOC103848567, LOC103848593, LOC103848695, LOC103848767, LOC103848872, LOC103849069, LOC103849214, LOC103849226, LOC103849285, LOC103849298, LOC103849304, LOC103849311, LOC103849457, LOC103849524, LOC103849551, LOC103849667,
LOC103849673, LOC103849682, LOC103849800, LOC103849955, LOC103849968, LOC103850004, LOC103850026, LOC103850055, LOC103850111, LOC103850128, LOC103850157, LOC103850165, LOC103850199, LOC103850226, LOC103850280, LOC103850576, LOC103850658, LOC103850678, LOC103850738, LOC103850780, LOC103850781, LOC103850805, LOC103850852, LOC103851024, LOC103851027,
LOC103851031, LOC103851102, LOC103851203, LOC103851214, LOC103851221, LOC103851237, LOC103851248, LOC103851294, LOC103851372, LOC103851409, LOC103851410, LOC103851420, LOC103851491, LOC103851510, LOC103851524, LOC103851555, LOC103851588, LOC103851589, LOC103851675, LOC103851749, LOC103851817, LOC103851849, LOC103851870, LOC103851922, LOC103851925,
LOC103851932, LOC103852005, LOC103852050, LOC103852070, LOC103852105, LOC103852124, LOC103852182, LOC103852196, LOC103852197, LOC103852223, LOC103852430, LOC103852432, LOC103852437, LOC103852461, LOC103852482, LOC103852569, LOC103852599, LOC103852729, LOC103852750, LOC103852803, LOC103852844, LOC103853073, LOC103853139, LOC103853227, LOC103853248,
LOC103853254, LOC103853315, LOC103853343, LOC103853392, LOC103853408, LOC103853423, LOC103853670, LOC103853775, LOC103853794, LOC103853843, LOC103853862, LOC103853932, LOC103854074, LOC103854187, LOC103854280, LOC103854282, LOC103854302, LOC103854378, LOC103854408, LOC103854425, LOC103854432, LOC103854451, LOC103854476, LOC103854502, LOC103854540,
LOC103854692, LOC103854713, LOC103854744, LOC103854783, LOC103854861, LOC103854871, LOC103855094, LOC103855224, LOC103855350, LOC103855362, LOC103855499, LOC103855556, LOC103855594, LOC103855693, LOC103855789, LOC103855880, LOC103855882, LOC103855926, LOC103855959, LOC103856037, LOC103856191, LOC103856227, LOC103856239, LOC103856603, LOC103856604,
LOC103856701, LOC103856776, LOC103856812, LOC103856956, LOC103857144, LOC103857204, LOC103857208, LOC103857216, LOC103857273, LOC103857398, LOC103857399, LOC103857509, LOC103857511, LOC103857679, LOC103857703, LOC103857786, LOC103857850, LOC103857911, LOC103858023, LOC103858031, LOC103858161, LOC103858282, LOC103858288, LOC103858303, LOC103858353,
LOC103858371, LOC103858384, LOC103858423, LOC103858452, LOC103858555, LOC103858566, LOC103858577, LOC103858578, LOC103858614, LOC103858669, LOC103858746, LOC103858790, LOC103858793, LOC103858803, LOC103858828, LOC103858845, LOC103858983, LOC103858984, LOC103859075, LOC103859142, LOC103859254, LOC103859296, LOC103859321, LOC103859379, LOC103859384,
LOC103859440, LOC103859441, LOC103859528, LOC103859575, LOC103859629, LOC103859675, LOC103859722, LOC103859723, LOC103859763, LOC103859779, LOC103859781, LOC103859790, LOC103859869, LOC103859898, LOC103860189, LOC103860283, LOC103860301, LOC103860303, LOC103860349, LOC103860414, LOC103860437, LOC103860439, LOC103860558, LOC103860626, LOC103860683,
LOC103860977, LOC103861000, LOC103861031, LOC103861123, LOC103861186, LOC103861218, LOC103861221, LOC103861439, LOC103861525, LOC103861575, LOC103861799, LOC103861816, LOC103861821, LOC103861874, LOC103861932, LOC103861936, LOC103862002, LOC103862060, LOC103862065, LOC103862137, LOC103862138, LOC103862145, LOC103862181, LOC103862321, LOC103862503,
LOC103862583, LOC103862597, LOC103862598, LOC103862844, LOC103862877, LOC103862902, LOC103862931, LOC103862932, LOC103862987, LOC103863268, LOC103863300, LOC103863305, LOC103863515, LOC103863629, LOC103863634, LOC103863666, LOC103863682, LOC103863729, LOC103863873, LOC103863902, LOC103863920, LOC103863927, LOC103863958, LOC103863978, LOC103864027,
LOC103864028, LOC103864191, LOC103864266, LOC103864416, LOC103864493, LOC103864521, LOC103864530, LOC103864574, LOC103864600, LOC103864646, LOC103864687, LOC103864824, LOC103864903, LOC103865070, LOC103865117, LOC103865137, LOC103865209, LOC103865292, LOC103865299, LOC103865327, LOC103865338, LOC103865428, LOC103865432, LOC103865600, LOC103865716,
LOC103865885, LOC103865928, LOC103866024, LOC103866105, LOC103866106, LOC103866218, LOC103866323, LOC103866415, LOC103866430, LOC103866547, LOC103866667, LOC103866712, LOC103866742, LOC103866786, LOC103866792, LOC103866844, LOC103866946, LOC103866962, LOC103867033, LOC103867076, LOC103867133, LOC103867135, LOC103867254, LOC103867359, LOC103867504,
LOC103867516, LOC103867563, LOC103867586, LOC103867654, LOC103867697, LOC103867764, LOC103867881, LOC103867992, LOC103868044, LOC103868164, LOC103868226, LOC103868245, LOC103868270, LOC103868329, LOC103868431, LOC103868435, LOC103868496, LOC103868562, LOC103868593, LOC103868620, LOC103868833, LOC103868834, LOC103868908, LOC103868940, LOC103868954,
LOC103869134, LOC103869135, LOC103869140, LOC103869202, LOC103869213, LOC103869244, LOC103869421, LOC103869512, LOC103869522, LOC103869536, LOC103869568, LOC103869579, LOC103869590, LOC103869624, LOC103869626, LOC103869700, LOC103869718, LOC103869727, LOC103869753, LOC103869864, LOC103869868, LOC103869869, LOC103869966, LOC103869975, LOC103869985,
LOC103870071, LOC103870107, LOC103870138, LOC103870252, LOC103870256, LOC103870319, LOC103870446, LOC103870474, LOC103870533, LOC103870535, LOC103870670, LOC103870671, LOC103870767, LOC103870856, LOC103870857, LOC103870893, LOC103870894, LOC103871288, LOC103871378, LOC103871506, LOC103871530, LOC103871539, LOC103871564, LOC103871585, LOC103871586,
LOC103871601, LOC103871605, LOC103871728, LOC103871831, LOC103871895, LOC103871896, LOC103871985, LOC103871989, LOC103871992, LOC103872020, LOC103872115, LOC103872119, LOC103872120, LOC103872121, LOC103872146, LOC103872165, LOC103872169, LOC103872193, LOC103872220, LOC103872262, LOC103872357, LOC103872580, LOC103872730, LOC103872767, LOC103872774,
LOC103872826, LOC103872869, LOC103872906, LOC103872907, LOC103872940, LOC103873009, LOC103873111, LOC103873112, LOC103873121, LOC103873128, LOC103873141, LOC103873245, LOC103873250, LOC103873294, LOC103873295, LOC103873381, LOC103873386, LOC103873391, LOC103873509, LOC103873667, LOC103873701, LOC103873739, LOC103873759, LOC103873797, LOC103873821,
LOC103873823, LOC103873844, LOC103873946, LOC103873947, LOC103874006, LOC103874094, LOC103874147, LOC103874153, LOC103874200, LOC103874212, LOC103874437, LOC103874496, LOC103874673, LOC103874775, LOC103874856, LOC103874969, LOC103874970, LOC103875174, LOC103875212, LOC103875236, LOC103875291, LOC103875334, LOC103875413, LOC103875453, MIR5713,
TRNAA-CGC, TRNAF-GAA, TRNAG-UCC, TRNAK-UUU, TRNAN-GUU, TRNAS-AGA, TRNAV-AAC, TRNAW-CCA

Regulon: LOC103871425 targets
